Pathway: Chloroalkane and chloroalkene degradation - Brevibacillus sp. 7WMA2
KEGG pathway brw00625
Organism: Brevibacillus sp. 7WMA2 (Prokaryotes > Bacteria > Bacilli > Brevibacillus)
Projected from a reference pathway through KEGG orthologs, so not all of it need apply to this organism.
Class: Metabolism > Xenobiotics biodegradation and metabolism

Reactions:
Chloroacetaldehyde => Chloroacetic acid. Chloroacetaldehyde + NAD+ + H2O <=> Chloroacetic acid + NADH + H+ (R05286, EC 1.2.1.3). Catalysed by aldehyde dehydrogenase (NAD+): GOP56_15125.
Chloroacetic acid => Glycolate. Chloroacetic acid + H2O <=> Glycolate + Hydrochloric acid (R05287, EC 3.8.1.2). Catalysed by 2-haloacid dehalogenase: GOP56_06445.
trans-3-Chloro-2-propene-1-ol => trans-3-Chloroallyl aldehyde. trans-3-Chloro-2-propene-1-ol + NAD+ <=> trans-3-Chloroallyl aldehyde + NADH + H+ (R05233, EC 1.1.1.1). Catalysed by acetaldehyde dehydrogenase / alcohol dehydrogenase: adhE (GOP56_13770).
trans-3-Chloroallyl aldehyde => trans-3-Chloroacrylic acid. trans-3-Chloroallyl aldehyde + H2O <=> trans-3-Chloroacrylic acid + 2 H+ (R05237, EC 1.2.1.3). Catalysed by aldehyde dehydrogenase (NAD+): GOP56_15125.
cis-3-Chloro-2-propene-1-ol => cis-3-Chloroallyl aldehyde. cis-3-Chloro-2-propene-1-ol + NAD+ <=> cis-3-Chloroallyl aldehyde + NADH + H+ (R05234, EC 1.1.1.1). Catalysed by acetaldehyde dehydrogenase / alcohol dehydrogenase: adhE.
cis-3-Chloroallyl aldehyde => cis-3-Chloroacrylic acid. cis-3-Chloroallyl aldehyde + H2O <=> cis-3-Chloroacrylic acid + 2 H+ (R05238, EC 1.2.1.3). Catalysed by aldehyde dehydrogenase (NAD+): GOP56_15125.
